# Protein modification > lipidation > glycophosphatidylinositol (GPI) anchor addition > GPI pre-assembly > GPI N-acetylglucosamine transferase complex > component PIG-Y

Organism: Populus trichocarpa
Source: MapMan bin assignment (PLAZA 5.0)

Genes assigned to this bin (2):
- LOC7482188 (uncharacterized LOC7482188)
- Potri.009G050900

Identifier: 18.3.4.1.1.6
Parent bin: Protein modification > lipidation > glycophosphatidylinositol (GPI) anchor addition > GPI pre-assembly > GPI N-acetylglucosamine transferase complex
